A KEGG organism pathway
Organism: Myotis daubentonii (Daubenton's bat) (Eukaryotes > Animals > Mammals > Chiroptera)
The steps and any description are KEGG's general ones. This genome's genes are matched to them by orthology.

## Reaction sequence 1
Step 1: Acyl-CoA + Acetyl-CoA => 3-Oxoacyl-CoA. Acyl-CoA + Acetyl-CoA <=> CoA + 3-Oxoacyl-CoA (R00391, EC 2.3.1.16). Catalysed by acetyl-CoA acyltransferase 2: ACAA2 (132240007); acetyl-CoA acyltransferase: HADHB (132213577).
Step 2: 3-Oxoacyl-CoA <=> (3S)-3-Hydroxyacyl-CoA. (3S)-3-Hydroxyacyl-CoA + NAD+ <=> 3-Oxoacyl-CoA + NADH + H+ (R01778, EC 1.1.1.211, 1.1.1.35). Catalysed by 3-hydroxyacyl-CoA dehydrogenase: HADH (132214631); enoyl-CoA hydratase / long-chain 3-hydroxyacyl-CoA dehydrogenase: HADHA (132213575).
Step 3: (3S)-3-Hydroxyacyl-CoA <=> trans-2,3-Dehydroacyl-CoA. (3S)-3-Hydroxyacyl-CoA <=> trans-2,3-Dehydroacyl-CoA + H2O (R02685, EC 4.2.1.17). Catalysed by enoyl-CoA hydratase: ECHS1 (132214415); enoyl-CoA hydratase / long-chain 3-hydroxyacyl-CoA dehydrogenase: HADHA.
Step 4: trans-2,3-Dehydroacyl-CoA => Acyl-CoA. Acyl-CoA + NADP+ <=> trans-2,3-Dehydroacyl-CoA + NADPH + H+ (R07162, EC 1.3.1.38). Catalysed by mitochondrial enoyl-[acyl-carrier protein] reductase / trans-2-enoyl-CoA reductase: MECR (132231412).
Step 5: From the substrate of step 1: Butanoyl-CoA + Acetyl-CoA => 3-Oxohexanoyl-CoA. Acetyl-CoA + Butanoyl-CoA <=> CoA + 3-Oxohexanoyl-CoA (R01177, EC 2.3.1.16). Catalysed by acetyl-CoA acyltransferase 2: ACAA2; acetyl-CoA acyltransferase: HADHB.
Step 6: 3-Oxohexanoyl-CoA <=> (S)-Hydroxyhexanoyl-CoA. (S)-Hydroxyhexanoyl-CoA + NAD+ <=> 3-Oxohexanoyl-CoA + NADH + H+ (R04748, EC 1.1.1.211, 1.1.1.35). Catalysed by 3-hydroxyacyl-CoA dehydrogenase: HADH; enoyl-CoA hydratase / long-chain 3-hydroxyacyl-CoA dehydrogenase: HADHA.
Step 7: (S)-Hydroxyhexanoyl-CoA <=> trans-Hex-2-enoyl-CoA. (S)-Hydroxyhexanoyl-CoA <=> trans-Hex-2-enoyl-CoA + H2O (R04749, EC 4.2.1.17). Catalysed by enoyl-CoA hydratase: ECHS1; enoyl-CoA hydratase / long-chain 3-hydroxyacyl-CoA dehydrogenase: HADHA.
Step 8: trans-Hex-2-enoyl-CoA => Hexanoyl-CoA. trans-Hex-2-enoyl-CoA + NADPH + H+ <=> Hexanoyl-CoA + NADP+ (R06985, EC 1.3.1.38). Catalysed by mitochondrial enoyl-[acyl-carrier protein] reductase / trans-2-enoyl-CoA reductase: MECR.
Step 9: Hexanoyl-CoA + Acetyl-CoA => 3-Oxooctanoyl-CoA. Hexanoyl-CoA + Acetyl-CoA <=> CoA + 3-Oxooctanoyl-CoA (R04747, EC 2.3.1.16). Catalysed by acetyl-CoA acyltransferase 2: ACAA2; acetyl-CoA acyltransferase: HADHB.
Step 10: 3-Oxooctanoyl-CoA <=> (S)-3-Hydroxyoctanoyl-CoA. (S)-3-Hydroxyoctanoyl-CoA + NAD+ <=> 3-Oxooctanoyl-CoA + NADH + H+ (R04745, EC 1.1.1.211, 1.1.1.35). Catalysed by 3-hydroxyacyl-CoA dehydrogenase: HADH; enoyl-CoA hydratase / long-chain 3-hydroxyacyl-CoA dehydrogenase: HADHA.
Step 11: (S)-3-Hydroxyoctanoyl-CoA <=> trans-Oct-2-enoyl-CoA. (S)-3-Hydroxyoctanoyl-CoA <=> trans-Oct-2-enoyl-CoA + H2O (R04746, EC 4.2.1.17). Catalysed by enoyl-CoA hydratase: ECHS1; enoyl-CoA hydratase / long-chain 3-hydroxyacyl-CoA dehydrogenase: HADHA.
Step 12: trans-Oct-2-enoyl-CoA => Octanoyl-CoA. Octanoyl-CoA + NADP+ <=> trans-Oct-2-enoyl-CoA + NADPH + H+ (R03776, EC 1.3.1.38). Catalysed by mitochondrial enoyl-[acyl-carrier protein] reductase / trans-2-enoyl-CoA reductase: MECR.
Step 13: Octanoyl-CoA + Acetyl-CoA => 3-Oxodecanoyl-CoA. Octanoyl-CoA + Acetyl-CoA <=> CoA + 3-Oxodecanoyl-CoA (R03778, EC 2.3.1.16). Catalysed by acetyl-CoA acyltransferase 2: ACAA2; acetyl-CoA acyltransferase: HADHB.
Step 14: 3-Oxodecanoyl-CoA <=> (S)-Hydroxydecanoyl-CoA. (S)-Hydroxydecanoyl-CoA + NAD+ <=> 3-Oxodecanoyl-CoA + NADH + H+ (R04743, EC 1.1.1.211, 1.1.1.35). Catalysed by 3-hydroxyacyl-CoA dehydrogenase: HADH; enoyl-CoA hydratase / long-chain 3-hydroxyacyl-CoA dehydrogenase: HADHA.
Step 15: (S)-Hydroxydecanoyl-CoA <=> trans-Dec-2-enoyl-CoA. (S)-Hydroxydecanoyl-CoA <=> trans-Dec-2-enoyl-CoA + H2O (R04744, EC 4.2.1.17). Catalysed by enoyl-CoA hydratase: ECHS1; enoyl-CoA hydratase / long-chain 3-hydroxyacyl-CoA dehydrogenase: HADHA.
Step 16: trans-Dec-2-enoyl-CoA => Decanoyl-CoA. Decanoyl-CoA + NADP+ <=> trans-Dec-2-enoyl-CoA + NADPH + H+ (R04753, EC 1.3.1.38). Catalysed by mitochondrial enoyl-[acyl-carrier protein] reductase / trans-2-enoyl-CoA reductase: MECR.
Step 17: Decanoyl-CoA + Acetyl-CoA => 3-Oxododecanoyl-CoA. Decanoyl-CoA + Acetyl-CoA <=> CoA + 3-Oxododecanoyl-CoA (R04742, EC 2.3.1.16). Catalysed by acetyl-CoA acyltransferase 2: ACAA2; acetyl-CoA acyltransferase: HADHB.
Step 18: 3-Oxododecanoyl-CoA <=> (S)-3-Hydroxydodecanoyl-CoA. (S)-3-Hydroxydodecanoyl-CoA + NAD+ <=> 3-Oxododecanoyl-CoA + NADH + H+ (R04741, EC 1.1.1.211, 1.1.1.35). Catalysed by 3-hydroxyacyl-CoA dehydrogenase: HADH; enoyl-CoA hydratase / long-chain 3-hydroxyacyl-CoA dehydrogenase: HADHA.
Step 19: (S)-3-Hydroxydodecanoyl-CoA <=> 2-trans-Dodecenoyl-CoA. (S)-3-Hydroxydodecanoyl-CoA <=> 2-trans-Dodecenoyl-CoA + H2O (R04170, EC 4.2.1.17). Catalysed by enoyl-CoA hydratase: ECHS1; enoyl-CoA hydratase / long-chain 3-hydroxyacyl-CoA dehydrogenase: HADHA.
Step 20: 2-trans-Dodecenoyl-CoA => Lauroyl-CoA. Lauroyl-CoA + NADP+ <=> 2-trans-Dodecenoyl-CoA + NADPH + H+ (R03856, EC 1.3.1.38). Catalysed by mitochondrial enoyl-[acyl-carrier protein] reductase / trans-2-enoyl-CoA reductase: MECR.
Step 21: Lauroyl-CoA + Acetyl-CoA => 3-Oxotetradecanoyl-CoA. Lauroyl-CoA + Acetyl-CoA <=> CoA + 3-Oxotetradecanoyl-CoA (R03858, EC 2.3.1.16). Catalysed by acetyl-CoA acyltransferase 2: ACAA2; acetyl-CoA acyltransferase: HADHB.
Step 22: 3-Oxotetradecanoyl-CoA <=> (S)-3-Hydroxytetradecanoyl-CoA. (S)-3-Hydroxytetradecanoyl-CoA + NAD+ <=> 3-Oxotetradecanoyl-CoA + NADH (R04739, EC 1.1.1.211, 1.1.1.35). Catalysed by 3-hydroxyacyl-CoA dehydrogenase: HADH; enoyl-CoA hydratase / long-chain 3-hydroxyacyl-CoA dehydrogenase: HADHA.
Step 23: (S)-3-Hydroxytetradecanoyl-CoA <=> trans-Tetradec-2-enoyl-CoA. (S)-3-Hydroxytetradecanoyl-CoA <=> trans-Tetradec-2-enoyl-CoA + H2O (R04740, EC 4.2.1.17). Catalysed by enoyl-CoA hydratase: ECHS1; enoyl-CoA hydratase / long-chain 3-hydroxyacyl-CoA dehydrogenase: HADHA.
Step 24: trans-Tetradec-2-enoyl-CoA => Tetradecanoyl-CoA. Tetradecanoyl-CoA + NADP+ <=> trans-Tetradec-2-enoyl-CoA + NADPH + H+ (R03989, EC 1.3.1.38). Catalysed by mitochondrial enoyl-[acyl-carrier protein] reductase / trans-2-enoyl-CoA reductase: MECR.
Step 25: Tetradecanoyl-CoA + Acetyl-CoA => 3-Oxopalmitoyl-CoA. Tetradecanoyl-CoA + Acetyl-CoA <=> CoA + 3-Oxopalmitoyl-CoA (R03991, EC 2.3.1.16). Catalysed by acetyl-CoA acyltransferase 2: ACAA2; acetyl-CoA acyltransferase: HADHB.
Step 26: 3-Oxopalmitoyl-CoA <=> (S)-3-Hydroxyhexadecanoyl-CoA. (S)-3-Hydroxyhexadecanoyl-CoA + NAD+ <=> 3-Oxopalmitoyl-CoA + NADH + H+ (R04737, EC 1.1.1.211, 1.1.1.35). Catalysed by 3-hydroxyacyl-CoA dehydrogenase: HADH; enoyl-CoA hydratase / long-chain 3-hydroxyacyl-CoA dehydrogenase: HADHA.
Step 27: (S)-3-Hydroxyhexadecanoyl-CoA <=> trans-Hexadec-2-enoyl-CoA. (S)-3-Hydroxyhexadecanoyl-CoA <=> trans-Hexadec-2-enoyl-CoA + H2O (R04738, EC 4.2.1.17). Catalysed by enoyl-CoA hydratase: ECHS1; enoyl-CoA hydratase / long-chain 3-hydroxyacyl-CoA dehydrogenase: HADHA.
Step 28: trans-Hexadec-2-enoyl-CoA => Palmitoyl-CoA. Palmitoyl-CoA + NADP+ <=> trans-Hexadec-2-enoyl-CoA + NADPH + H+ (R01278, EC 1.3.1.38). Catalysed by mitochondrial enoyl-[acyl-carrier protein] reductase / trans-2-enoyl-CoA reductase: MECR.

## Further reactions
* Palmitoyl-CoA => Hexadecanoic acid. Palmitoyl-CoA + H2O <=> CoA + Hexadecanoic acid (R01274, EC 3.1.2.2, 3.1.2.22). Catalysed by acyl-coenzyme A thioesterase 1/2/4: 132231646, ACOT4 (132231656); palmitoyl-protein thioesterase: PPT1 (132231250), PPT2 (132237715); acyl-coenzyme A thioesterase 7: ACOT7 (132231744).
* Malonyl-CoA + Very-long-chain acyl-CoA => Very-long-chain 3-oxoacyl-CoA. Very-long-chain acyl-CoA + Malonyl-CoA <=> Very-long-chain 3-oxoacyl-CoA + CO2 + CoA (R10825, EC 2.3.1.199). Catalysed by elongation of very long chain fatty acids protein 6: ELOVL6 (132214863); elongation of very long chain fatty acids protein 2: ELOVL2 (132230714); elongation of very long chain fatty acids protein 5: ELOVL5 (132237223); elongation of very long chain fatty acids protein 1: ELOVL1 (132231178); elongation of very long chain fatty acids protein 3: ELOVL3 (132214272); elongation of very long chain fatty acids protein 4: ELOVL4 (132237131); elongation of very long chain fatty acids protein 7: ELOVL7 (132233611).
* Very-long-chain 3-oxoacyl-CoA => Very-long-chain (3R)-3-hydroxyacyl-CoA. Very-long-chain (3R)-3-hydroxyacyl-CoA + NADP+ <=> Very-long-chain 3-oxoacyl-CoA + NADPH + H+ (R10826, EC 1.1.1.330). Catalysed by 17beta-estradiol 17-dehydrogenase / very-long-chain 3-oxoacyl-CoA reductase: 132216739, HSD17B12 (132241241).
* Very-long-chain (3R)-3-hydroxyacyl-CoA => Very-long-chain trans-2,3-dehydroacyl-CoA. Very-long-chain (3R)-3-hydroxyacyl-CoA <=> Very-long-chain trans-2,3-dehydroacyl-CoA + H2O (R10827, EC 4.2.1.134). Catalysed by very-long-chain (3R)-3-hydroxyacyl-CoA dehydratase: HACD4 (132211874), HACD1 (132213558), HACD2 (132230327), HACD3 (132235606).
* Very-long-chain trans-2,3-dehydroacyl-CoA => Long-chain acyl-CoA. Very-long-chain acyl-CoA + NADP+ <=> Very-long-chain trans-2,3-dehydroacyl-CoA + NADPH + H+ (R10828, EC 1.3.1.93). Catalysed by very-long-chain enoyl-CoA reductase: TECR (132234974).
* Long-chain acyl-CoA => Long-chain fatty acid. Long-chain acyl-CoA + H2O <=> Long-chain fatty acid + CoA (R09450, EC 3.1.2.2). Catalysed by acyl-coenzyme A thioesterase 1/2/4: 132231646, ACOT4; acyl-coenzyme A thioesterase THEM4: THEM4 (132221265); acyl-coenzyme A thioesterase 7: ACOT7; acyl-coenzyme A thioesterase THEM5: THEM5 (132220595); acyl-coenzyme A thioesterase MBLAC2: MBLAC2 (132233435).

Name of this pathway: Fatty acid elongation - Myotis daubentonii (Daubenton's bat)
KEGG pathway mdt00062
Class: Metabolism > Lipid metabolism

## Modules complete in this genome
* Fatty acid elongation in endoplasmic reticulum (M00415)
* Fatty acid elongation in mitochondria (M00085)
